EMBL GEMs Listeria weihenstephanensis FSL R9 0317: Fructose and mannose metabolism
Organism: Listeria weihenstephanensis FSL R9 0317
3 reactions and 6 genes.
The model file names no subsystems; reactions are grouped by the subsystem or pathway that their identifiers have in BiGG, VMH, KEGG or MetaCyc, so a group may be only a fragment of its pathway.

1. D Fructose 1 phosphate D glyceraldehyde 3 phosphate lyase, EC 4.1.2.13
   D-Fructose 1-phosphate ⇌ Dihydroxyacetone phosphate + D-Glyceraldehyde  (cytosol)
   Genes: WP_036059367.1 or WP_036060357.1

2. L-rhamnose transport via proton symport
   H+ [extracellular space] + L-Rhamnose [extracellular space] → H+ [cytosol] + L-Rhamnose [cytosol]
   Genes: WP_036060947.1

3. D sorbitol dehydrogenase  D fructose producing, EC 1.1.1.15
   NAD+ + D-Sorbitol → D-Fructose + H+ + NADH  (cytosol)
   Genes: WP_036060422.1 or WP_036060423.1 or WP_036063399.1

Genes: WP_036059367.1, WP_036060357.1, WP_036060947.1, WP_036060422.1, WP_036060423.1, WP_036063399.1